# Vesicle trafficking > multi-pathway trafficking regulation > vesicle tethering > RAB-GTPase activation

Organism: Marchantia polymorpha
Source: MapMan bin assignment (MapMan store resource 538)

Vesicle trafficking > multi-pathway trafficking regulation > vesicle tethering > RAB-GTPase activation > RAB-GTPase-activating protein (RAB-GAP) (11):
- mapoly0111s0053
- mapoly0046s0105
- mapoly0056s0046
- mapoly0002s0075
- mapoly0045s0037
- mapoly0140s0008
- mapoly0028s0025
- mapoly0061s0004
- mapoly0019s0033
- mapoly0032s0079
- mapoly0202s0008

Identifier: 22.5.2.2
Parent bin: Vesicle trafficking > multi-pathway trafficking regulation > vesicle tethering
Child terms with annotated genes: Vesicle trafficking > multi-pathway trafficking regulation > vesicle tethering > RAB-GTPase activation > RAB-GTPase-activating protein (RAB-GAP) (11)
